2795027.4 (emmamglass/ProbioticsAndWomensHealth): Histidine metabolism
Organism: Capnocytophaga periodontitidis
3 reactions and 4 genes.
The model file names no subsystems; reactions are grouped by the subsystem or pathway that their identifiers have in BiGG, VMH, KEGG or MetaCyc, so a group may be only a fragment of its pathway.
The model names genes by KEGG entries, such as capn:CBG49_05315. These are probably homologs, not this organism's own genes.

reaction | equation | compartment | EC | gene rule | PMID
L-Histidine Ammonia-Lyase (Urocanate-Forming) | L-Histidine -> Urocanate + NH3 | cytosol | 4.3.1.3 | capn:CBG49_05315 or cspu:CGC55_07425 | -
GLUTAMIDOTRANS-RXN | phosphoribulosylformimino-AICAR-phosphate + L-Glutamine -> D-erythro-imidazol-glycerol-phosphate + L-Glutamate + H+ + AICAR | cytosol | 2.4.2.-, 4.1.3.-, 4.3.2.10 | rsy:RSUY_05230 | -
N-Formimino-L-glutamate formiminohydrolase | Formamide + L-Glutamate -> N-Formimino-L-glutamate + H2O | cytosol | 3.5.3.8 | fbe:FF125_04955 | -